Organism: Nocardioides oleivorans. Proteins placed by automatic annotation (unreviewed entries).

Sub-pathway: UDP-alpha-D-glucuronate from UDP-alpha-D-glucose
Step 1 of 1: UDP-glucose 6-dehydrogenase (EC 1.1.1.22). Genes: EUA93_05880 (A0A4Q2S2L3)
  UDP-alpha-D-glucose + 2 NAD(+) + H2O = UDP-alpha-D-glucuronate + 2 NADH + 3 H(+) [RHEA:23596]

Pathway: UDP-alpha-D-glucuronate biosynthesis (nucleotide-sugar biosynthesis) in Nocardioides oleivorans.
